LIM domain kinase 1 (Tyrosine protein-kinase src-2, src-2, UniProt O45539)

Organism: Caenorhabditis elegans
EC: 2.7.10.2

Function:
Non-receptor tyrosine-protein kinase which may play a role in larval and pharynx development. Unlike src-1, does not play a role in embryonic development.

Regulation:
Serine/threonine-protein kinase PAK 1 activates (+) LIM domain kinase 1
LIM domain kinase 1 activates (+) Cofilin-actin-CAP1 complex